L-isoleucine biosynthesis in Thioalkalivibrio denitrificans

Class: Amino-acid biosynthesis. Proteins placed by automatic annotation (unreviewed entries).

Sub-pathway: 2-oxobutanoate from L-threonine
Step 1 of 1: threonine ammonia-lyase (EC 4.3.1.19). Genes: ilvA (B1C78_08260, A0A1V3NIJ6)
  L-threonine = 2-oxobutanoate + NH4(+) [RHEA:22108]

Sub-pathway: L-isoleucine from 2-oxobutanoate
Step 1 of 4: acetolactate synthase (EC 2.2.1.6). Genes: B1C78_09800 (A0A1V3NFE0), B1C78_09805 (A0A1V3NG21)
  2 pyruvate + H(+) = (2S)-2-acetolactate + CO2 [RHEA:25249]
Step 2 of 4: ketol-acid reductoisomerase (NADP(+)) (EC 1.1.1.86); ketol-acid reductoisomerase [NAD(P)(+)] (EC 1.1.1.383). Genes: ilvC (B1C78_09810, A0A1V3NFD1)
  (2R)-2,3-dihydroxy-3-methylbutanoate + NADP(+) = (2S)-2-acetolactate + NADPH + H(+) [RHEA:22068]
  (2R,3R)-2,3-dihydroxy-3-methylpentanoate + NADP(+) = (S)-2-ethyl-2-hydroxy-3-oxobutanoate + NADPH + H(+) [RHEA:13493]
Step 3 of 4: dihydroxy-acid dehydratase (EC 4.2.1.9). Genes: ilvD (B1C78_10550, A0A1V3NFD3)
  (2R)-2,3-dihydroxy-3-methylbutanoate = 3-methyl-2-oxobutanoate + H2O [RHEA:24809]
  (2R,3R)-2,3-dihydroxy-3-methylpentanoate = (S)-3-methyl-2-oxopentanoate + H2O [RHEA:27694]
Step 3 of 4: dihydroxy-acid dehydratase (EC 4.2.1.9). Genes: ilvD (B1C78_13895, A0A1V3NCJ8)
  (2R,3R)-2,3-dihydroxy-3-methylpentanoate = (S)-3-methyl-2-oxopentanoate + H2O [RHEA:27694]
  (2R)-2,3-dihydroxy-3-methylbutanoate = 3-methyl-2-oxobutanoate + H2O [RHEA:24809]
Step 4 of 4: branched-chain-amino-acid transaminase (EC 2.6.1.42). Genes: ilvE (B1C78_12810, A0A1V3NDI5)
  L-leucine + 2-oxoglutarate = 4-methyl-2-oxopentanoate + L-glutamate [RHEA:18321]
  L-isoleucine + 2-oxoglutarate = (S)-3-methyl-2-oxopentanoate + L-glutamate [RHEA:24801]
  L-valine + 2-oxoglutarate = 3-methyl-2-oxobutanoate + L-glutamate [RHEA:24813]
